# Pinene, camphor and geraniol degradation - Pectobacterium carotovorum subsp. carotovorum PCC21
KEGG pathway pcc00907
Organism: Pectobacterium carotovorum subsp. carotovorum PCC21 (Prokaryotes > Bacteria > Enterobacteria > Pectobacterium)
Derived from the reference map by orthology, which does not show that the pathway is active here.
Class: Metabolism > Metabolism of terpenoids and polyketides

[Reactions]
  Geraniol => Geranial. Geraniol + NADP+ <=> Geranial + NADPH + H+ (R03581, EC 1.1.1.183). Catalysed by alcohol/geraniol dehydrogenase (NADP+): PCC21_030220.
  7-Methyl-3-oxo-6-octenoyl-CoA => 5-Methylhex-4-enoyl-CoA. 7-Methyl-3-oxo-6-octenoyl-CoA + CoA <=> 5-Methylhex-4-enoyl-CoA + Acetyl-CoA (R08091, EC 2.3.1.16). Catalysed by acetyl-CoA acyltransferase: PCC21_028910, PCC21_001930.
  (2E)-5-Methylhexa-2,4-dienoyl-CoA => 3-Hydroxy-5-methylhex-4-enoyl-CoA. (2E)-5-Methylhexa-2,4-dienoyl-CoA + H2O <=> 3-Hydroxy-5-methylhex-4-enoyl-CoA (R08093, EC 4.2.1.17). Catalysed by 3-hydroxyacyl-CoA dehydrogenase / enoyl-CoA hydratase / 3-hydroxybutyryl-CoA epimerase: PCC21_028900; 3-hydroxyacyl-CoA dehydrogenase / enoyl-CoA hydratase / 3-hydroxybutyryl-CoA epimerase / enoyl-CoA isomerase: PCC21_001940.
  3-Hydroxy-5-methylhex-4-enoyl-CoA => 5-Methyl-3-oxo-4-hexenoyl-CoA. 3-Hydroxy-5-methylhex-4-enoyl-CoA + NAD+ <=> 5-Methyl-3-oxo-4-hexenoyl-CoA + NADH + H+ (R08094, EC 1.1.1.35). Catalysed by 3-hydroxyacyl-CoA dehydrogenase / enoyl-CoA hydratase / 3-hydroxybutyryl-CoA epimerase: PCC21_028900; 3-hydroxyacyl-CoA dehydrogenase / enoyl-CoA hydratase / 3-hydroxybutyryl-CoA epimerase / enoyl-CoA isomerase: PCC21_001940.
  5-Methyl-3-oxo-4-hexenoyl-CoA => 3-Methylcrotonyl-CoA. 5-Methyl-3-oxo-4-hexenoyl-CoA + CoA <=> 3-Methylcrotonyl-CoA + Acetyl-CoA (R08095, EC 2.3.1.16). Catalysed by acetyl-CoA acyltransferase: PCC21_028910, PCC21_001930.
  cis-2-Methyl-5-isopropylhexa-2,5-dienoyl-CoA => 3-Hydroxy-2,6-dimethyl-5-methylene-heptanoyl-CoA. cis-2-Methyl-5-isopropylhexa-2,5-dienoyl-CoA + H2O <=> 3-Hydroxy-2,6-dimethyl-5-methylene-heptanoyl-CoA (R06411, EC 4.2.1.17). Catalysed by 3-hydroxyacyl-CoA dehydrogenase / enoyl-CoA hydratase / 3-hydroxybutyryl-CoA epimerase: PCC21_028900; 3-hydroxyacyl-CoA dehydrogenase / enoyl-CoA hydratase / 3-hydroxybutyryl-CoA epimerase / enoyl-CoA isomerase: PCC21_001940.
  trans-2-Methyl-5-isopropylhexa-2,5-dienoyl-CoA => 3-Hydroxy-2,6-dimethyl-5-methylene-heptanoyl-CoA. trans-2-Methyl-5-isopropylhexa-2,5-dienoyl-CoA + H2O <=> 3-Hydroxy-2,6-dimethyl-5-methylene-heptanoyl-CoA (R06412, EC 4.2.1.17). Catalysed by 3-hydroxyacyl-CoA dehydrogenase / enoyl-CoA hydratase / 3-hydroxybutyryl-CoA epimerase: PCC21_028900; 3-hydroxyacyl-CoA dehydrogenase / enoyl-CoA hydratase / 3-hydroxybutyryl-CoA epimerase / enoyl-CoA isomerase: PCC21_001940.
  Nerol => cis-Citral. Nerol + NADP+ <=> cis-Citral + NADPH + H+ (R08083, EC 1.1.1.183). Catalysed by alcohol/geraniol dehydrogenase (NADP+): PCC21_030220.
